Glyoxylate and dicarboxylate metabolism - Sphingomonas piscis
KEGG pathway spii00630
Organism: Sphingomonas piscis (Prokaryotes > Bacteria > Alphaproteobacteria > Sphingomonas)
The steps and any description are KEGG's general ones. This genome's genes are matched to them by orthology.
Class: Metabolism > Carbohydrate metabolism

Propanoyl-CoA metabolism, propanoyl-CoA => succinyl-CoA (module M00741, partly present)
(1) Propanoyl-CoA => (S)-Methylmalonyl-CoA. ATP + Propanoyl-CoA + HCO3- <=> ADP + Orthophosphate + (S)-Methylmalonyl-CoA (R01859, EC 6.4.1.3). Catalysed by propionyl-CoA carboxylase alpha subunit: G7077_05895; propionyl-CoA carboxylase beta subunit: G7077_08250.
(2) (S)-Methylmalonyl-CoA => (R)-Methylmalonyl-CoA. (R)-Methylmalonyl-CoA <=> (S)-Methylmalonyl-CoA (R02765, EC 5.1.99.1). Catalysed by methylmalonyl-CoA/ethylmalonyl-CoA epimerase: mce (G7077_08245).
(3) (R)-Methylmalonyl-CoA => Succinyl-CoA. Reaction R00833. No gene is listed for this step.

Further reactions
  Acetyl-CoA => Acetoacetyl-CoA. 2 Acetyl-CoA <=> CoA + Acetoacetyl-CoA (R00238, EC 2.3.1.9). Catalysed by acetyl-CoA C-acetyltransferase: G7077_02260.
  Acetoacetyl-CoA => (R)-3-Hydroxybutanoyl-CoA. (R)-3-Hydroxybutanoyl-CoA + NADP+ <=> Acetoacetyl-CoA + NADPH + H+ (R01977, EC 1.1.1.36). Catalysed by acetoacetyl-CoA reductase: phbB (G7077_09010).
  (2S)-Ethylmalonyl-CoA <=> (2R)-Ethylmalonyl-CoA (R09979, EC 5.1.99.1). Catalysed by methylmalonyl-CoA/ethylmalonyl-CoA epimerase: mce.
  2-Phosphoglycolate => Glycolate. 2-Phosphoglycolate + H2O <=> Glycolate + Orthophosphate (R01334, EC 3.1.3.18). Catalysed by phosphoglycolate phosphatase: G7077_05790.
  Glycine => L-Serine. 5,10-Methylenetetrahydrofolate + Glycine + H2O <=> Tetrahydrofolate + L-Serine (R00945, EC 2.1.2.1). Catalysed by glycine hydroxymethyltransferase: G7077_00850.
  Glycine => Ammonia. Glycine + Tetrahydrofolate + NAD+ <=> 5,10-Methylenetetrahydrofolate + Ammonia + CO2 + NADH + H+ (R01221, EC 1.4.1.27). Catalysed by glycine cleavage system P protein (glycine dehydrogenase) subunit 1: G7077_01030; glycine cleavage system P protein (glycine dehydrogenase) subunit 2: G7077_01025; dihydrolipoyl dehydrogenase: lpdA (G7077_10470), lpdA (G7077_10605); glycine cleavage system T protein (aminomethyltransferase): gcvT (G7077_01045); glycine cleavage system H protein: gcvH (G7077_01040).
  Acetyl-CoA + Oxaloacetate <=> Citrate. Citrate + CoA <=> Acetyl-CoA + H2O + Oxaloacetate (R00351, EC 2.3.3.1). Catalysed by citrate synthase: G7077_13485.
  (S)-Malate <=> Oxaloacetate. (S)-Malate + NAD+ <=> Oxaloacetate + NADH + H+ (R00342, EC 1.1.1.37). Catalysed by malate dehydrogenase: mdh (G7077_10430).
  L-Glutamate => L-Glutamine. ATP + L-Glutamate + Ammonia <=> ADP + Orthophosphate + L-Glutamine (R00253, EC 6.3.1.2). Catalysed by glutamine synthetase: glnA (G7077_01760).
  Acetate => Acetyl-CoA. ATP + Acetate + CoA <=> AMP + Diphosphate + Acetyl-CoA (R00235, EC 6.2.1.1). Catalysed by acetyl-CoA synthetase: acs (G7077_09945).
  4-Hydroxy-2-oxoglutarate <=> Pyruvate + Glyoxylate (R00470, EC 4.1.3.42). Catalysed by 2-dehydro-3-deoxyphosphogluconate aldolase / (4S)-4-hydroxy-2-oxoglutarate aldolase: eda (G7077_04605).
  N-Formylderivatives => Formate. 10-Formyltetrahydrofolate + H2O <=> Formate + Tetrahydrofolate (R00944, EC 3.5.1.10). Catalysed by formyltetrahydrofolate deformylase: purU (G7077_01495).

Modules complete in this genome
  Glycine cleavage system (M00621)
